Organism: Mycobacterium timonense. Proteins placed by automatic annotation (unreviewed entries).

Other members. Genes: MTIM_11380 (A0A7I9Z2S8), MTIM_11390 (A0A7I9Z2T0), mbtB (MTIM_11340, A0A7I9Z334), MTIM_15390 (A0A7I9Z3W1), MTIM_15380 (A0A7I9Z455), mbtK_1 (MTIM_18790, A0A7I9Z4W4), MTIM_21300 (A0A7I9Z5L2), MTIM_21290 (A0A7I9Z5L4), MTIM_21280 (A0A7I9Z5U5), MTIM_20560 (A0A7I9Z643), MTIM_23730 (A0A7I9Z6A6), MTIM_23380 (A0A7I9Z6F7), MTIM_23340 (A0A7I9Z6G2), MTIM_23370 (A0A7I9Z6H1), MTIM_30670 (A0A7I9Z8J0), MTIM_32090 (A0A7I9Z8N1), mbtK_2 (MTIM_44620, A0A7I9ZC72), MTIM_52900 (A0A7I9ZEJ5)

Pathway: mycobactin biosynthesis (siderophore biosynthesis) in Mycobacterium timonense.
